Protein glycosylation in Regulus satrapa

Class: Protein modification. Proteins placed by automatic annotation (unreviewed entries).

Member: alpha-1,3-mannosyl-glycoprotein 2-beta-N-acetylglucosaminyltransferase (EC 2.4.1.101). Genes: Mgat1 (REGSAT_R14142, A0A7K4XLZ8)
  N(4)-(alpha-D-Man-(1->3)-[alpha-D-Man-(1->3)-[alpha-D-Man-(1->6)]-alpha-D-Man-(1->6)]-beta-D-Man-(1->4)-beta-D-GlcNAc-(1->4)-beta-D-GlcNAc)-L-asparaginyl-[protein] (N-glucan mannose isomer 5A1,2) + UDP-N-acetyl-alpha-D-glucosamine = N(4)-{beta-D-GlcNAc-(1->2)-alpha-D-Man-(1->3)-[alpha-D-Man-(1->3)-[alpha-D-Man-(1->6)]-alpha-D-Man-(1->6)]-beta-D-Man-(1->4)-beta-D-GlcNAc-(1->4)-beta-D-GlcNAc}-L-asparaginyl-[protein] + UDP + H(+) [RHEA:11456]
Member: alpha-1,6-mannosyl-glycoprotein 2-beta-N-acetylglucosaminyltransferase (EC 2.4.1.143). Genes: Mgat2 (REGSAT_R14115, A0A7K4XUA4)
  an N(4)-{beta-D-GlcNAc-(1->2)-alpha-D-Man-(1->3)-[alpha-D-Man-(1->6)]-beta-D-Man-(1->4)-beta-D-GlcNAc-(1->4)-beta-D-GlcNAc}-L-asparaginyl-[protein] + UDP-N-acetyl-alpha-D-glucosamine = N(4)-{beta-D-GlcNAc-(1->2)-alpha-D-Man-(1->3)-[beta-D-GlcNAc-(1->2)-alpha-D-Man-(1->6)]-beta-D-Man-(1->4)-beta-D-GlcNAc-(1->4)-beta-D-GlcNAc}-L-asparaginyl-[protein] + UDP + H(+) [RHEA:12941]
Member: UDP-N-acetylglucosamine--dolichyl-phosphate N-acetylglucosaminephosphotransferase (EC 2.7.8.15). Genes: Dpagt1 (REGSAT_R02767, A0A7K4XQW8)
  a di-trans,poly-cis-dolichyl phosphate + UDP-N-acetyl-alpha-D-glucosamine = an N-acetyl-alpha-D-glucosaminyl-diphospho-di-trans,poly-cis-dolichol + UMP [RHEA:13289]
Member: dolichyldiphosphatase (EC 3.6.1.43). Genes: Dolpp1 (REGSAT_R07726, A0A7K4XDH1)
  a di-trans,poly-cis-dolichyl diphosphate + H2O = a di-trans,poly-cis-dolichyl phosphate + phosphate + H(+) [RHEA:14385]
Member: xylosylprotein 4-beta-galactosyltransferase (EC 2.4.1.133). Genes: B4galt7 (REGSAT_R11948, A0A7K4XDB4)
  3-O-(beta-D-xylosyl)-L-seryl-[protein] + UDP-alpha-D-galactose = 3-O-(beta-D-galactosyl-(1->4)-beta-D-xylosyl)-L-seryl-[protein] + UDP + H(+) [RHEA:15297]
Member: N-acetylgalactosaminide beta-1,3-galactosyltransferase (EC 2.4.1.122). Genes: C1galt1 (REGSAT_R13708, A0A7K4XBF7)
  an N-acetyl-alpha-D-galactosaminyl derivative + UDP-alpha-D-galactose = a beta-D-galactosyl-(1->3)-N-acetyl-alpha-D-galactosaminyl derivative + UDP + H(+) [RHEA:15621]
Member: alpha-1,6-mannosyl-glycoprotein 6-beta-N-acetylglucosaminyltransferase (EC 2.4.1.155). Genes: Mgat5 (REGSAT_R08028, A0A7K4XML1), Mgat5b (REGSAT_R06586, A0A7K4XSK1)
  N(4)-{beta-D-GlcNAc-(1->2)-[beta-D-GlcNAc-(1->4)]-alpha-D-Man-(1->3)-[beta-D-GlcNAc-(1->2)-alpha-D-Man-(1->6)]-beta-D-Man-(1->4)-beta-D-GlcNAc-(1->4)-beta-D-GlcNAc}-L-asparaginyl-[protein] + UDP-N-acetyl-alpha-D-glucosamine = N(4)-{beta-D-GlcNAc-(1->2)-[beta-D-GlcNAc-(1->4)]-alpha-D-Man-(1->3)-[beta-D-GlcNAc-(1->2)-[beta-D-GlcNAc-(1->6)]-alpha-D-Man-(1->6)]-beta-D-Man-(1->4)-beta-D-GlcNAc-(1->4)-beta-D-GlcNAc}-L-asparaginyl-[protein] + UDP + H(+) [RHEA:16921]
Member: dolichyl-phosphate-mannose--protein mannosyltransferase (EC 2.4.1.109). Genes: Pomt1 (REGSAT_R08522, A0A7K4XFC6)
  a di-trans,poly-cis-dolichyl beta-D-mannosyl phosphate + L-seryl-[protein] = 3-O-(alpha-D-mannosyl)-L-seryl-[protein] + a di-trans,poly-cis-dolichyl phosphate + H(+) [RHEA:17377]
  a di-trans,poly-cis-dolichyl beta-D-mannosyl phosphate + L-threonyl-[protein] = 3-O-(alpha-D-mannosyl)-L-threonyl-[protein] + a di-trans,poly-cis-dolichyl phosphate + H(+) [RHEA:53396]
Member: N-acetyllactosamine synthase (EC 2.4.1.90). Genes: B4galt1 (REGSAT_R01231, A0A7K4X9P9), B4galt4 (REGSAT_R05018, A0A7K4XWA8), B4galt2 (REGSAT_R09986, A0A7K4XYR6)
  N-acetyl-D-glucosamine + UDP-alpha-D-galactose = beta-D-galactosyl-(1->4)-N-acetyl-D-glucosamine + UDP + H(+) [RHEA:17745]
Member: dolichyl-phosphate beta-D-mannosyltransferase (EC 2.4.1.83). Genes: Dpm1 (REGSAT_R01889, A0A7K4XM31)
  a di-trans,poly-cis-dolichyl phosphate + GDP-alpha-D-mannose = a di-trans,poly-cis-dolichyl beta-D-mannosyl phosphate + GDP [RHEA:21184]
Member: dolichyl-diphosphooligosaccharide--protein glycotransferase (EC 2.4.99.18). Genes: Stt3b (REGSAT_R04905, A0A7K4XIB0), Stt3a (REGSAT_R01852, A0A7K4XR37)
  a di-trans,poly-cis-dolichyl diphosphooligosaccharide + L-asparaginyl-[protein] = N(4)-(oligosaccharide-(1->4)-N-acetyl-beta-D-glucosaminyl-(1->4)-N-acetyl-beta-D-glucosaminyl)-L-asparaginyl-[protein] + a di-trans,poly-cis-dolichyl diphosphate + H(+) [RHEA:22980]
Member: galactosylgalactosylxylosylprotein 3-beta-glucuronosyltransferase (EC 2.4.1.135). Genes: B3gat1_0 (REGSAT_R09223, A0A7K4XFH3), B3gat2 (REGSAT_R08100, A0A7K4XFI1), B3gat1_1 (REGSAT_R02016, A0A7K4XTW3)
  3-O-(beta-D-galactosyl-(1->3)-beta-D-galactosyl-(1->4)-beta-D-xylosyl)-L-seryl-[protein] + UDP-alpha-D-glucuronate = 3-O-(beta-D-GlcA-(1->3)-beta-D-Gal-(1->3)-beta-D-Gal-(1->4)-beta-D-Xyl)-L-seryl-[protein] + UDP + H(+) [RHEA:24168]
Member: GDP-Man:Man2GlcNAc2-PP-dolichol alpha-1,6-mannosyltransferase (EC 2.4.1.257); GDP-Man:Man1GlcNAc2-PP-dolichol alpha-1,3-mannosyltransferase (EC 2.4.1.132). Genes: Alg2 (REGSAT_R12299, A0A7K4XGK0)
  an alpha-D-Man-(1->3)-beta-D-Man-(1->4)-beta-D-GlcNAc-(1->4)-alpha-D-GlcNAc-diphospho-di-trans,poly-cis-dolichol + GDP-alpha-D-mannose = an alpha-D-Man-(1->3)-[alpha-D-Man-(1->6)]-beta-D-Man-(1->4)-beta-D-GlcNAc-(1->4)-alpha-D-GlcNAc-diphospho-di-trans,poly-cis-dolichol + GDP + H(+) [RHEA:29519]
  a beta-D-Man-(1->4)-beta-D-GlcNAc-(1->4)-alpha-D-GlcNAc-diphospho-di-trans,poly-cis-dolichol + GDP-alpha-D-mannose = an alpha-D-Man-(1->3)-beta-D-Man-(1->4)-beta-D-GlcNAc-(1->4)-alpha-D-GlcNAc-diphospho-di-trans,poly-cis-dolichol + GDP + H(+) [RHEA:29515]
Member: GDP-Man:Man3GlcNAc2-PP-dolichol alpha-1,2-mannosyltransferase (EC 2.4.1.131). Genes: Alg11 (REGSAT_R05376, A0A7K4XLX7)
  an alpha-D-Man-(1->3)-[alpha-D-Man-(1->6)]-beta-D-Man-(1->4)-beta-D-GlcNAc-(1->4)-alpha-D-GlcNAc-diphospho-di-trans,poly-cis-dolichol + 2 GDP-alpha-D-mannose = an alpha-D-Man-(1->2)-alpha-D-Man-(1->2)-alpha-D-Man-(1->3)-[alpha-D-Man-(1->6)]-beta-D-Man-(1->4)-beta-D-GlcNAc-(1->4)-alpha-D-GlcNAc-diphospho-di-trans,poly-cis-dolichol + 2 GDP + 2 H(+) [RHEA:29523]
Member: dolichyl-P-Man:Man5GlcNAc2-PP-dolichol alpha-1,3-mannosyltransferase (EC 2.4.1.258). Genes: Alg3 (REGSAT_R11138, A0A7K4XWN9)
  an alpha-D-Man-(1->2)-alpha-D-Man-(1->2)-alpha-D-Man-(1->3)-[alpha-D-Man-(1->6)]-beta-D-Man-(1->4)-beta-D-GlcNAc-(1->4)-alpha-D-GlcNAc-diphospho-di-trans,poly-cis-dolichol + a di-trans,poly-cis-dolichyl beta-D-mannosyl phosphate = an alpha-D-Man-(1->2)-alpha-D-Man-(1->2)-alpha-D-Man-(1->3)-[alpha-D-Man-(1->3)-alpha-D-Man-(1->6)]-beta-D-Man-(1->4)-beta-D-GlcNAc-(1->4)-alpha-D-GlcNAc-diphospho-di-trans,poly-cis-dolichol + a di-trans,poly-cis-dolichyl phosphate + H(+) [RHEA:29527]
Member: dolichyl-P-Man:Man7GlcNAc2-PP-dolichol alpha-1,6-mannosyltransferase (EC 2.4.1.260). Genes: Alg12 (REGSAT_R09891, A0A7K4XZ68)
  an alpha-D-Man-(1->2)-alpha-D-Man-(1->2)-alpha-D-Man-(1->3)-[alpha-D-Man-(1->2)-alpha-D-Man-(1->3)-alpha-D-Man-(1->6)]-beta-D-Man-(1->4)-beta-D-GlcNAc-(1->4)-alpha-D-GlcNAc-diphospho-di-trans,poly-cis-dolichol + a di-trans,poly-cis-dolichyl beta-D-mannosyl phosphate = an alpha-D-Man-(1->2)-alpha-D-Man-(1->2)-alpha-D-Man-(1->3)-[alpha-D-Man-(1->2)-alpha-D-Man-(1->3)-[alpha-D-Man-(1->6)]-alpha-D-Man-(1->6)]-beta-D-Man-(1->4)-beta-D-GlcNAc-(1->4)-alpha-D-GlcNAc-diphospho-di-trans,poly-cis-dolichol + a di-trans,poly-cis-dolichyl phosphate + H(+) [RHEA:29535]
Member: dolichyl-P-Glc:Man9GlcNAc2-PP-dolichol alpha-1,3-glucosyltransferase (EC 2.4.1.267). Genes: Alg6 (REGSAT_R10270, A0A7K4XIH3)
  an alpha-D-Man-(1->2)-alpha-D-Man-(1->2)-alpha-D-Man-(1->3)-[alpha-D-Man-(1->2)-alpha-D-Man-(1->3)-[alpha-D-Man-(1->2)-alpha-D-Man-(1->6)]-alpha-D-Man-(1->6)]-beta-D-Man-(1->4)-beta-D-GlcNAc-(1->4)-alpha-D-GlcNAc-diphospho-di-trans,poly-cis-dolichol + a di-trans,poly-cis-dolichyl beta-D-glucosyl phosphate = an alpha-D-Glc-(1->3)-alpha-D-Man-(1->2)-alpha-D-Man-(1->2)-alpha-D-Man-(1->3)-[alpha-D-Man-(1->2)-alpha-D-Man-(1->3)-[alpha-D-Man-(1->2)-alpha-D-Man-(1->6)]-alpha-D-Man-(1->6)]-beta-D-Man-(1->4)-beta-D-GlcNAc-(1->4)-alpha-D-GlcNAc-diphospho-di-trans,poly-cis-dolichol + a di-trans,poly-cis-dolichyl phosphate + H(+) [RHEA:30635]
Member: glucosylceramide beta-1,4-galactosyltransferase (EC 2.4.1.274). Genes: B4galt6 (REGSAT_R12483, A0A7K4XGF6), B4galt5 (REGSAT_R00549, A0A7K4XW36)
  a beta-D-glucosyl-(1<->1')-N-acylsphing-4-enine + UDP-alpha-D-galactose = a beta-D-Gal-(1->4)-beta-D-Glc-(1<->1)-Cer(d18:1(4E)) + UDP + H(+) [RHEA:31495]
Member: protein O-mannose beta-1,4-N-acetylglucosaminyltransferase (EC 2.4.1.312). Genes: Pomgnt2 (REGSAT_R06617, A0A7K4XDI2)
  3-O-(alpha-D-mannosyl)-L-threonyl-[protein] + UDP-N-acetyl-alpha-D-glucosamine = 3-O-(N-acetyl-beta-D-glucosaminyl-(1->4)-alpha-D-mannosyl)-L-threonyl-[protein] + UDP + H(+) [RHEA:37663]
Member: polypeptide N-acetylgalactosaminyltransferase (EC 2.4.1.41). Genes: Galnt7 (REGSAT_R06800, A0A7K4X7R4), Galnt14 (REGSAT_R05721, A0A7K4XLR9), Galnt16 (REGSAT_R13262, A0A7K4XRM3), Galnt11 (REGSAT_R02504, A0A7K4Y243), Galnt10 (REGSAT_R00167, A0A7K4Y3H1)
  L-threonyl-[protein] + UDP-N-acetyl-alpha-D-galactosamine = a 3-O-[N-acetyl-alpha-D-galactosaminyl]-L-threonyl-[protein] + UDP + H(+) [RHEA:52424]
  L-seryl-[protein] + UDP-N-acetyl-alpha-D-galactosamine = a 3-O-[N-acetyl-alpha-D-galactosaminyl]-L-seryl-[protein] + UDP + H(+) [RHEA:23956]
Member. Genes: Pomgnt1 (REGSAT_R07209, A0A7K4X6P9)
  3-O-(alpha-D-mannosyl)-L-threonyl-[protein] + UDP-N-acetyl-alpha-D-glucosamine = 3-O-(N-acetyl-beta-D-glucosaminyl-(1->2)-alpha-D-mannosyl)-L-threonyl-[protein] + UDP + H(+) [RHEA:54128]
Member. Genes: Fut7 (REGSAT_R04066, A0A7K4XTL3)
  an N-acetyl-alpha-neuraminyl-(2->3)-beta-D-galactosyl-(1->4)-N-acetyl-beta-D-glucosaminyl derivative + GDP-beta-L-fucose = an alpha-Neu5Ac-(2->3)-beta-D-Gal-(1->4)-[alpha-L-Fuc-(1->3)]-beta-D-GlcNAc derivative + GDP + H(+) [RHEA:56076]
Member: 4-galactosyl-N-acetylglucosaminide 3-alpha-L-fucosyltransferase (EC 2.4.1.152). Genes: Fut9 (REGSAT_R14169, A0A7K4XYN7)
  an N-acetyl-alpha-neuraminyl-(2->3)-beta-D-galactosyl-(1->4)-N-acetyl-beta-D-glucosaminyl derivative + GDP-beta-L-fucose = an alpha-Neu5Ac-(2->3)-beta-D-Gal-(1->4)-[alpha-L-Fuc-(1->3)]-beta-D-GlcNAc derivative + GDP + H(+) [RHEA:56076]
  a beta-D-galactosyl-(1->4)-N-acetyl-beta-D-glucosaminyl derivative + GDP-beta-L-fucose = a beta-D-galactosyl-(1->4)-[alpha-L-fucosyl-(1->3)]-N-acetyl-beta-D-glucosaminyl derivative + GDP + H(+) [RHEA:14257]
  a neolactoside nLc4Cer + GDP-beta-L-fucose = a neolactoside III(3)-alpha-Fuc-nLc4Cer + GDP + H(+) [RHEA:48376]
  an alpha-Neu5Ac-(2->3)-beta-D-Gal-(1->4)-beta-D-GlcNAc-(1->3)-beta-D-Gal-(1->4)-beta-D-GlcNAc derivative + GDP-beta-L-fucose = an alpha-Neu5Ac-(2->3)-beta-D-Gal-(1->4)-beta-D-GlcNAc-(1->3)-beta-D-Gal-(1->4)-[alpha-L-Fuc-(1->3)]-beta-D-GlcNAc derivative + GDP + H(+) [RHEA:68044]
  alpha-N-glycoloylneuraminosyl-(2->3)-beta-D-galactosyl-(1->4)-N-acetyl-beta-D-glucosaminyl-(1->3)-beta-D-galactosyl-(1->4)-N-acetyl-beta-D-glucosaminyl-(1->3)-beta-D-galactosyl-(1->4)-beta-D-glucosyl-(1<->1')-ceramide + GDP-beta-L-fucose = alpha-N-glycoloylneuraminosyl-(2->3)-beta-D-galactosyl-(1->4)-N-acetyl-beta-D-glucosaminyl-(1->3)-beta-D-galactosyl-(1->4)-[alpha-L-fucosyl-(1->3)]-N-acetyl-beta-D-glucosaminyl-(1->3)-beta-D-galactosyl-(1->4)-beta-D-glucosyl-(1<->1')-ceramide + GDP + H(+) [RHEA:48388]
  alpha-D-galactosyl-(1->3)-beta-D-galactosyl-(1->4)-N-acetyl-beta-D-glucosaminyl-(1->3)-beta-D-galactosyl-(1->4)-beta-D-glucosyl-(1<->1')-ceramide + GDP-beta-L-fucose = a neolactoside IV(3)-alpha-Gal,III(3)-alpha-Fuc-nLc4Cer + GDP + H(+) [RHEA:48380]
  beta-D-Gal-(1->4)-beta-D-GlcNAc-(1->3)-beta-D-Gal-(1->4)-D-Glc + GDP-beta-L-fucose = beta-D-Gal-(1->4)-[alpha-L-Fuc-(1->3)]-beta-D-GlcNAc-(1->3)-beta-D-Gal-(1->4)-D-Glc + GDP + H(+) [RHEA:77187]
  an alpha-L-Fuc-(1->2)-beta-D-Gal-(1->4)-beta-D-GlcNAc derivative + GDP-beta-L-fucose = an alpha-L-Fuc-(1->2)-beta-D-Gal-(1->4)-[alpha-L-Fuc-(1->3)]-beta-D-GlcNAc derivative + GDP + H(+) [RHEA:77191]
Member. Genes: Uggt1 (REGSAT_R09584, A0A7K4XNZ2)
  N(4)-(alpha-D-Man-(1->2)-alpha-D-Man-(1->2)-alpha-D-Man-(1->3)-[alpha-D-Man-(1->2)-alpha-D-Man-(1->3)-[alpha-D-Man-(1->2)-alpha-D-Man-(1->6)]-alpha-D-Man-(1->6)]-beta-D-Man-(1->4)-beta-D-GlcNAc-(1->4)-beta-D-GlcNAc)-L-asparaginyl-[protein] (N-glucan mannose isomer 9A1,2,3B1,2,3) + UDP-alpha-D-glucose = N(4)-(alpha-D-Glc-(1->3)-alpha-D-Man-(1->2)-alpha-D-Man-(1->2)-alpha-D-Man-(1->3)-[alpha-D-Man-(1->2)-alpha-D-Man-(1->3)-[alpha-D-Man-(1->2)-alpha-D-Man-(1->6)]-alpha-D-Man-(1->6)]-beta-D-Man-(1->4)-beta-D-GlcNAc-(1->4)-beta-D-GlcNAc)-L-asparaginyl-[protein] + UDP + H(+) [RHEA:61304]
Member: peptide-O-fucosyltransferase (EC 2.4.1.221). Genes: Fut11 (REGSAT_R10056, A0A7K4X930), Pofut1 (REGSAT_R10040, A0A7K4XJB4), Fut10 (REGSAT_R09741, A0A7K4Y3Q8)
  L-seryl-[protein] + GDP-beta-L-fucose = 3-O-(alpha-L-fucosyl)-L-seryl-[protein] + GDP + H(+) [RHEA:63644]
  L-threonyl-[protein] + GDP-beta-L-fucose = 3-O-(alpha-L-fucosyl)-L-threonyl-[protein] + GDP + H(+) [RHEA:70491]
Member: polyprenal reductase (EC 1.3.1.94); 3-oxo-5alpha-steroid 4-dehydrogenase (NADP(+)) (EC 1.3.1.22). Genes: Srd5a3 (REGSAT_R06225, A0A7K4Y360)
  a di-trans,poly-cis-dolichal + NADP(+) = a di-trans,poly-cis-polyprenal + NADPH + H(+) [RHEA:80727]
  17beta-hydroxy-5alpha-androstan-3-one + NADP(+) = testosterone + NADPH + H(+) [RHEA:50820]
  androst-4-ene-3,17-dione + NADPH + H(+) = 5alpha-androstan-3,17-dione + NADP(+) [RHEA:50816]
  a 3-oxo-5alpha-steroid + NADP(+) = a 3-oxo-Delta(4)-steroid + NADPH + H(+) [RHEA:54384]
Other members. Genes: Ostc (REGSAT_R01095, A0A7K4X1V1), Alg8 (REGSAT_R12357, A0A7K4X2C2), Galnt1 (REGSAT_R02396, A0A7K4X3J3), Galnt5 (REGSAT_R08200, A0A7K4X5X2), Galnt13 (REGSAT_R11593, A0A7K4X6G2), Alg9 (REGSAT_R03678, A0A7K4X7T4), Ext1 (REGSAT_R00975, A0A7K4XCM1), Tmtc1 (REGSAT_R11780, A0A7K4XK49), Ext1c (REGSAT_R12587, A0A7K4XKP7), Rpn2 (REGSAT_R08642, A0A7K4XPR0), Galnt17 (REGSAT_R02376, A0A7K4XR02), Galnt9 (REGSAT_R11050, A0A7K4XTT7), B4galt3 (REGSAT_R02015, A0A7K4XTV1), Rpn1 (REGSAT_R12743, A0A7K4XUS3), Tmtc2 (REGSAT_R07000, A0A7K4XVN2), Dpm2 (REGSAT_R13016, A0A7K4XWV6), Galnt15 (REGSAT_R02353, A0A7K4XY02), Ogt (REGSAT_R07242, A0A7K4XYE0), Tmtc4 (REGSAT_R11089, A0A7K4XYE1), Galnt6 (REGSAT_R09460, A0A7K4XZE0), Galnt4 (REGSAT_R14063, A0A7K4XZY8), Ddost (REGSAT_R00356, A0A7K4Y0W2), Pomt2 (REGSAT_R00287, A0A7K4Y1Y0), Magt1 (REGSAT_R08147, A0A7K4Y287)
